Pyridoxine 5'-phosphate biosynthesis in Candidatus Protofrankia datiscae

Class: Cofactor biosynthesis. Proteins placed by automatic annotation (unreviewed entries).

Sub-pathway: pyridoxine 5'-phosphate from D-erythrose 4-phosphate
Step 3 of 5: phosphoserine transaminase (EC 2.6.1.52). Genes: serC (FsymDg_0252, F8B3I7)
  O-phospho-L-serine + 2-oxoglutarate = 3-phosphooxypyruvate + L-glutamate [RHEA:14329]
  4-(phosphooxy)-L-threonine + 2-oxoglutarate = (R)-3-hydroxy-2-oxo-4-phosphooxybutanoate + L-glutamate [RHEA:16573]
